One subsystem of EMBL GEMs Sphingomonas laterariae LNB2, a genome-scale metabolic model of Sphingomonas laterariae LNB2: 10 reactions and 13 genes.
The model file names no subsystems; reactions are grouped by the subsystem or pathway that their identifiers have in BiGG, VMH, KEGG or MetaCyc, so a group may be only a fragment of its pathway.

- Acetate + ATP ⇌ Acetyl phosphate + ADP in the cytosol. Acetate kinase (EC 2.7.2.15), encoded by WP_037444212.1 or WP_089220931.1 or WP_089221267.1.
- Acetyl-CoA + Phosphate ⇌ Acetyl phosphate + CoA in the cytosol. Phosphotransacetylase (EC 2.3.1.8), encoded by WP_089221268.1.
- Acetate + ATP + CoA → Acetyl-CoA + AMP + Diphosphate in the cytosol. Acetyl-CoA synthetase (EC 6.2.1.1), encoded by WP_089218462.1.
- Acetaldehyde + CoA + NAD+ ⇌ Acetyl-CoA + H+ + NADH in the cytosol. Acetaldehyde dehydrogenase (acetylating) (EC 1.2.1.10), encoded by WP_089217764.1.
- Acetate + Succinyl-CoA ⇌ Acetyl-CoA + Succinate in the cytosol. Succinyl-CoA:acetate CoA transferase (EC 2.8.3.18), encoded by WP_089218895.1.
- Reduced glutathione + D-Lactaldehyde + NAD+ ⇌ H+ + (R)-S-Lactoylglutathione + NADH in the cytosol. D-Lactaldehyde NAD+ oxidoreductase (glutathione-formylating), encoded by WP_089219202.1 or WP_089221273.1.
- D-Lactate + NAD+ ⇌ H+ + NADH + Pyruvate in the cytosol. D-lactate dehydrogenase (EC 1.1.1.28), encoded by WP_089221407.1.
- H+ + Oxaloacetate → CO2 + Pyruvate in the cytosol. Oxaloacetate decarboxylase (EC 4.1.1.3), encoded by WP_089219354.1.
- Acetaldehyde + H+ + NADH → Ethanol + NAD+ in the cytosol. Alcohol dehydrogenase  reverse rxn  acetaldehyde   ethanol (EC 1.1.1.71), encoded by WP_089220153.1.
- Ethanol + NAD+ ⇌ Acetaldehyde + H+ + NADH in the cytosol. Alcohol dehydrogenase (ethanol) (EC 1.1.1.71), encoded by WP_089219202.1 or WP_089220153.1 or WP_089221271.1.

Subsystem: Pyruvate metabolism